A KEGG organism pathway
Organism: Hydrocurvibacter mobilis (Prokaryotes > Bacteria > Campylobacterota > Hydrocurvibacte)
The steps and any description are KEGG's general ones. This genome's genes are matched to them by orthology.
Only part of this genome's gene assignments is listed here.

Genes:
  ccoN (WCX87_10340): cytochrome c oxidase cbb3-type subunit I [K00404; EC 7.1.1.9]
  ccoO (WCX87_10335): cytochrome c oxidase cbb3-type subunit II [K00405]
  WCX87_10325: c-type cytochrome [K00406]
  petA (WCX87_10115): ubiquinol-cytochrome c reductase iron-sulfur subunit [K00411; EC 7.1.1.8]
  WCX87_10105: c-type cytochrome [K00413]
  glnA (WCX87_09870): glutamine synthetase [K01915; EC 6.3.1.2]
  pstS (WCX87_06045): phosphate transport system substrate-binding protein [K02040]
  dnaA (WCX87_00005): chromosomal replication initiator protein [K02313]
  WCX87_09105: RNA polymerase sigma factor FliA [K02405]
  WCX87_00615: flagellin B [K02406]
  WCX87_06410: MotA/TolQ/ExbB proton channel family protein [K02556]
  WCX87_01140: methyl-accepting chemotaxis protein [K03406]
  WCX87_03795: methyl-accepting chemotaxis protein [K03406]
  WCX87_08425: methyl-accepting chemotaxis protein [K03406]
  csrA (WCX87_09460): carbon storage regulator [K03563]
  WCX87_06365: cytochrome b/b6 domain-containing protein [K03620]
  WCX87_09690: cytochrome b/b6 domain-containing protein [K03620]
  WCX87_06065: TRAP transporter small permease subunit [K11689]
  WCX87_00885: two-component system, OmpR family, response regulator protein BraR/BceR [K19082]

Name of this pathway: Two-component system - Hydrocurvibacter mobilis
KEGG pathway hmz02020
Class: Environmental Information Processing > Signal transduction
